# Protein homeostasis > proteolysis > metallopeptidase activities > carboxypeptidase activities > M14-class carboxypeptidase

Organism: Triticum dicoccoides
Source: MapMan bin assignment (PLAZA 5.0)

Genes assigned to this bin (2):
- LOC119314371 (zinc carboxypeptidase-like)
- LOC119323738 (mast cell carboxypeptidase A-like)

Identifier: 19.4.5.7.1
Parent bin: Protein homeostasis > proteolysis > metallopeptidase activities > carboxypeptidase activities
